L-proline degradation into L-glutamate in Verrucosispora sioxanthis

Class: Amino-acid degradation. Proteins placed by automatic annotation (unreviewed entries).

Sub-pathway: L-glutamate from L-proline
Step 1 of 2: proline dehydrogenase (EC 1.5.5.2). Genes: ENC19_18965 (A0A6M1L8M0)
  L-proline + a quinone = (S)-1-pyrroline-5-carboxylate + a quinol + H(+) [RHEA:23784]
Step 2 of 2: L-glutamate gamma-semialdehyde dehydrogenase (EC 1.2.1.88). Genes: pruA (ENC19_27290, A0A6M1LCT4)
  L-glutamate 5-semialdehyde + NAD(+) + H2O = L-glutamate + NADH + 2 H(+) [RHEA:30235]
